AGORA2 Collinsella aerofaciens ERR2230078: Purine catabolism
Organism: Collinsella aerofaciens ERR2230078
9 reactions and 6 genes.

1. 5aizc decarboxylase (5AIZCDC), EC 4.1.1.21
   5-amino-1-(5-phospho-D-ribosyl)imidazole-4-carboxylate + H+ => 5-amino-1-(5-phospho-D-ribosyl)imidazole + CO2  (cytosol)
   Genes: (unknown gene and ERR2230078.contigs.RAST.CDS.1241) or ERR2230078.contigs.RAST.CDS.1241

2. adenosine hydrolase (ADNUC), EC 3.2.2.8
   Adenosine + H2O => Adenine + D-ribose  (cytosol)
   Genes: ERR2230078.contigs.RAST.CDS.22

3. Purine-Nucleoside Phosphorylase (Deoxyadenosine) (PUNP2), EC 2.4.2.1
   2-deoxyadenosine + phosphate <=> 2-Deoxy-D-ribose 1-phosphate + Adenine  (cytosol)
   Genes: ERR2230078.contigs.RAST.CDS.1100

4. Purine-Nucleoside Phosphorylase (Deoxyguanosine) (PUNP4), EC 2.4.2.1, 2.4.2.4
   Deoxyguanosine + phosphate <=> 2-Deoxy-D-ribose 1-phosphate + Guanine  (cytosol)
   Genes: ERR2230078.contigs.RAST.CDS.1100

5. Purine-Nucleoside Phosphorylase (Deoxyinosine) (PUNP6), EC 2.4.2.1, 2.4.2.4
   Deoxyinosine + phosphate <=> 2-Deoxy-D-ribose 1-phosphate + Hypoxanthine  (cytosol)
   Genes: ERR2230078.contigs.RAST.CDS.1100

6. Purine-Nucleoside Phosphorylase (Inosine) (PUNP5), EC 2.4.2.1, 2.4.2.15
   Inosine + phosphate <=> Hypoxanthine + alpha-D-Ribose 1-phosphate  (cytosol)
   Genes: ERR2230078.contigs.RAST.CDS.1100

7. Purine-Nucleoside Phosphorylase (Guanosine) (PUNP3), EC 2.4.2.1, 2.4.2.15
   Guanosine + phosphate <=> Guanine + alpha-D-Ribose 1-phosphate  (cytosol)
   Genes: ERR2230078.contigs.RAST.CDS.1100

8. xanthine phosphoribosyltransferase (XPPT), EC 2.4.2.22, 2.4.2.8
   5-Phospho-alpha-D-ribose 1-diphosphate + Xanthine => Diphosphate + Xanthosine 5-phosphate  (cytosol)
   Genes: ERR2230078.contigs.RAST.CDS.454 or ERR2230078.contigs.RAST.CDS.639

9. Xanthine:NAD+ Oxidoreductase (r0502), EC 1.17.1.4
   H2O + NAD+ + Xanthine => H+ + NADH + Urate  (cytosol)
   Genes: unknown gene and ERR2230078.contigs.RAST.CDS.1657 and ERR2230078.contigs.RAST.CDS.1657